# Ascorbate and aldarate metabolism - Aquicella lusitana
KEGG pathway alg00053
Organism: Aquicella lusitana (Prokaryotes > Bacteria > other Gammaproteobacteria > Aquicella)
The steps and any description are KEGG's general ones. This genome's genes are matched to them by orthology.
Class: Metabolism > Carbohydrate metabolism

## Reactions
UDP-glucose => UDP-glucuronate. UDP-glucose + H2O + 2 NAD+ <=> UDP-glucuronate + 2 NADH + 2 H+ (R00286, EC 1.1.1.22). Catalysed by UDPglucose 6-dehydrogenase: tuaD (AQULUS_05970).
D-Glucuronate <=> L-Gulonate. L-Gulonate + NADP+ <=> D-Glucuronate + NADPH + H+ (R01481, EC 1.1.1.2). Catalysed by alcohol dehydrogenase (NADP+): AQULUS_06930.
D-Glucuronolactone <=> D-Glucarate. D-Glucuronolactone + NAD+ + 2 H2O <=> D-Glucarate + NADH + H+ (R02957, EC 1.2.1.3). Catalysed by aldehyde dehydrogenase (NAD+): mdlD (AQULUS_22910).
2,5-Dioxopentanoate <=> 2-Oxoglutarate. 2,5-Dioxopentanoate + NADP+ + H2O <=> 2-Oxoglutarate + NADPH + H+ (R00264, EC 1.2.1.3). Catalysed by aldehyde dehydrogenase (NAD+): mdlD.
